Porphyrin and chlorophyll metabolism in Rickettsia massiliae (strain Mtu5)
Subsystem of Path2Models BMID000000141679, a genome-scale metabolic model of Rickettsia massiliae (strain Mtu5). It holds 14 reactions and 20 genes.
The model assigns no subsystems; reactions are grouped by the KEGG pathway of their KEGG reaction, so a group may be only a fragment of its pathway. Arrows are two-way because the pipeline did not curate directions.

- H(+) + glycine + succinyl-CoA(5-) <-> CoA + CO(2) + 5-aminolevulinate in the intracellular. succinyl-CoA:glycine C-succinyltransferase (decarboxylating) (EC 2.3.1.37), encoded by RMA_1326.
- H(+) + 2 H2O + porphobilinogen(1-) <-> 2 5-aminolevulinate in the intracellular. 5-aminolevulinate hydro-lyase (adding 5-aminolevulinate and cyclizing; porphobilinogen-forming) (EC 4.2.1.24), encoded by RMA_0836 or MetaCyc_GJD3_852_MONOMER.
- 5-aminolevulinate <-> (S)-4-amino-5-oxopentanoic acid zwitterion in the intracellular. (S)-4-Amino-5-oxopentanoate 4,5-aminomutase (EC 5.4.3.8), no gene assigned.
- H(+) + NADPH + L-glutamyl-tRNA(Glu) <-> (S)-4-amino-5-oxopentanoic acid zwitterion + NADP(+) + tRNA(Glu) in the intracellular. L-glutamate-semialdehyde: NADP+ oxidoreductase(L-glutamyl-tRNA(Glu)-forming) (EC 1.2.1.70), no gene assigned.
- ATP + L-glutamate + tRNA(Glu) <-> diphosphate(3-) + AMP + L-glutamyl-tRNA(Glu) in the intracellular. L-glutamate:tRNA(Glu) ligase (AMP-forming) (EC 6.1.1.17, 6.1.1.24), encoded by RMA_0462 or RMA_0992 or MetaCyc_GJD3_467_MONOMER or MetaCyc_GJD3_1013_MONOMER.
- H2O + heme b + Farnesyl diphosphate <-> diphosphate(3-) + ferroheme o in the intracellular. protoheme IX farnesyltransferase (EC 2.5.1.-), encoded by RMA_0485 or MetaCyc_GJD3_490_MONOMER.
- ferroheme o <-> heme a in the intracellular. R07412, encoded by RMA_0350.
- 2 CO(2) + 2 5'-deoxyadenosine + protoporphyrinogen(2-) + 2 L-methionine zwitterion <-> 2 S-adenosyl-L-methionine + coproporphyrinogen III(4-) in the intracellular. coproporphyrinogen-III:S-adenosyl-L-methionine oxidoreductase(decarboxylating) (EC 1.3.99.22), encoded by RMA_0231 or RMA_1385 or MetaCyc_GJD3_237_MONOMER or MetaCyc_GJD3_1419_MONOMER.
- 2 H(+) + dioxygen + coproporphyrinogen III(4-) <-> 2 CO(2) + 2 H2O + protoporphyrinogen(2-) in the intracellular. Coproporphyrinogen:oxygen oxidoreductase(decarboxylating) (EC 1.3.3.3), encoded by RMA_1385 or RMA_0231 or MetaCyc_GJD3_237_MONOMER or MetaCyc_GJD3_1419_MONOMER.
- 4 H(+) + uroporphyrinogen III(8-) <-> 4 CO(2) + coproporphyrinogen III(4-) in the intracellular. Uroporphyrinogen-III carboxy-lyase (EC 4.1.1.37), encoded by RMA_1389 or MetaCyc_GJD3_1423_MONOMER.
- 4 H(+) + uroporphyrinogen I <-> 4 CO(2) + coproporphyrinogen I in the intracellular. Uroporphyrinogen I carboxy-lyase (EC 4.1.1.37), encoded by RMA_1389 or MetaCyc_GJD3_1423_MONOMER.
- 3 hydrogen peroxide + Protoporphyrin <-> protoporphyrinogen(2-) + 3 dioxygen in the intracellular. protoporphyrinogen-IX:oxygen oxidoreductase (EC 1.3.3.4), encoded by MetaCyc_GJD3_1421_MONOMER.
- 2 H(+) + heme b <-> Fe(2+) + Protoporphyrin in the intracellular. protoheme ferro-lyase (protoporphyrin-forming) (EC 4.99.1.1), encoded by RMA_1388 or MetaCyc_GJD3_1422_MONOMER.
- H2O + 4 porphobilinogen(1-) <-> 4 NH4(+) + preuroporphyrinogen(8-) in the intracellular. porphobilinogen:(4-[2-carboxyethyl]-3-[carboxymethyl]pyrrol-2-yl)methyltransferase (hydrolysing) (EC 2.5.1.61, 4.2.1.24, 4.3.1.8), encoded by RMA_0799.